MRPL15: predicted functional interactions
Reactome functional interaction network. Organism: Homo sapiens.

MRPL15 has a predicted functional interaction (classifier score) with C1QBP (0.89), COPS5 (0.89), IGF2BP3 (0.89), MTG1 (0.89), RPL13 (0.93), RPL19 (0.90), RPL26 (0.94), RPS14 (0.92), RPS2 (0.89), SRSF3 (0.92), TSFM (0.90).